Acetyl-CoA biosynthesis in Microcella frigidaquae

Class: Metabolic intermediate biosynthesis. Proteins placed by automatic annotation (unreviewed entries).

Sub-pathway: acetyl-CoA from acetate
Step 1 of 2: acetate kinase (EC 2.7.2.1). Genes: ackA (BJ959_001548, A0A840XHS5), ackA (BJ959_001865, A0A840XR10)
  acetate + ATP = acetyl phosphate + ADP [RHEA:11352]
Step 2 of 2: phosphate acetyltransferase (EC 2.3.1.8). Genes: BJ959_001864 (A0A840XP54)
  acetyl-CoA + phosphate = acetyl phosphate + CoA [RHEA:19521]
